# protein > synthesis > initiation;protein > synthesis > ribosome biogenesis > pre-rRNA processing and modifications > DExD-box helicases;DNA > synthesis/chromatin structure;RNA

Organism: Chlamydomonas reinhardtii
Source: MapMan bin assignment (MapMan 3, JGI v5.5)

protein > synthesis > initiation;protein > synthesis > ribosome biogenesis > pre-rRNA processing and modifications > DExD-box helicases;DNA > synthesis/chromatin structure;RNA > processing (2):
- CHLRE_12g505200v5 (uncharacterized protein)
- CHLRE_16g683500v5 (uncharacterized protein)

Parent bin: protein > synthesis > initiation;protein > synthesis > ribosome biogenesis > pre-rRNA processing and modifications > DExD-box helicases;DNA
Child terms with annotated genes: protein > synthesis > initiation;protein > synthesis > ribosome biogenesis > pre-rRNA processing and modifications > DExD-box helicases;DNA > synthesis/chromatin structure;RNA > processing (2)
